MapMan bin: Carbohydrate metabolism > trehalose metabolism
Species: Galdieria sulphuraria
Database: MapMan bin assignment (Mercator4 X4, Ensembl Plants 39)
Identifier: 3.3
Parent bin: Carbohydrate metabolism
Child terms with annotated genes: Carbohydrate metabolism > trehalose metabolism > trehalose-6-phosphate phosphatase (1); Carbohydrate metabolism > trehalose metabolism > trehalase (1)

Carbohydrate metabolism > trehalose metabolism > trehalose-6-phosphate phosphatase (1):
Gasu_25840

Carbohydrate metabolism > trehalose metabolism > trehalase (1):
- Gasu_29340 (alpha,alpha-trehalase)
